# Cox5a
Organism: Mus musculus (translated from human by orthology)
Modification: phosphorylation
Evidence: text mining, prediction, high-throughput screens or automatic expansion of pathway diagrams; not curated as such by hand; the effect may be indirect
Protein name: Cytochrome c oxidase subunit 5A, mitochondrial

Proteins and sites reported downstream:
Mtor: Ser2448 [REACH; PMID 28333151]